Vancomycin resistance - Sulfurospirillum multivorans
KEGG pathway smul01502
Organism: Sulfurospirillum multivorans (Prokaryotes > Bacteria > Campylobacterota > Sulfurospirillum)
The steps and any description are KEGG's general ones. This genome's genes are matched to them by orthology.
Class: Human Diseases > Drug resistance: antimicrobial

## Genes
* SMUL_2530: phospho-N-acetylmuramoyl-pentapeptide-transferase [K01000; EC 2.7.8.13]
* alr (SMUL_0524): alanine racemase [K01775; EC 5.1.1.1]
* ddl (SMUL_1478): D-alanine--D-alanine ligase [K01921; EC 6.3.2.4]
* SMUL_1482: putative UDP-N-acetylmuramoyl-tripeptide--D-alanyl-D-alanine ligase [K01929; EC 6.3.2.10]
* murG (SMUL_2325): undecaprenyldiphospho-muramoylpentapeptide beta-N-acetylglucosaminyltransferase [K02563; EC 2.4.1.227]
* SMUL_3206: putative D-alanyl-D-alanine carboxypeptidase [K07260; EC 3.4.17.14]
